EMBL GEMs Glaciecola punicea ACAM 611: Transport, extracellular
Organism: Glaciecola punicea ACAM 611
26 reactions and 21 genes.
The model file names no subsystems; reactions are grouped by the subsystem or pathway that their identifiers have in BiGG, VMH, KEGG or MetaCyc, so a group may be only a fragment of its pathway.

1. Acetaldehyde reversible transport
   Acetaldehyde [extracellular space] ⇌ Acetaldehyde [cytosol]
   Genes: none (spontaneous)

2. L alanine reversible transport via proton symport
   L-Alanine [extracellular space] + H+ [extracellular space] ⇌ L-Alanine [cytosol] + H+ [cytosol]
   Genes: WP_006003227.1 or WP_006003314.1

3. Alanine-Sodium symporter
   L-Alanine [extracellular space] + Sodium [extracellular space] → L-Alanine [cytosol] + Sodium [cytosol]
   Genes: WP_006003314.1

4. Benzoate transport (diffusion)
   Benzoate [extracellular space] ⇌ Benzoate [cytosol]
   Genes: none (spontaneous)

5. Choline transport via proton symport
   Choline [extracellular space] + H+ [extracellular space] ⇌ Choline [cytosol] + H+ [cytosol]
   Genes: WP_006006874.1 or WP_006007016.1

6. CO2 transporter via diffusion
   CO2 [extracellular space] ⇌ CO2 [cytosol]
   Genes: none (spontaneous)

7. Deoxyadenosine transport in via proton symport
   Deoxyadenosine [extracellular space] + H+ [extracellular space] → Deoxyadenosine [cytosol] + H+ [cytosol]
   Genes: WP_006002930.1

8. Deoxycytidine transport in via proton symport
   Deoxycytidine [extracellular space] + H+ [extracellular space] → Deoxycytidine [cytosol] + H+ [cytosol]
   Genes: WP_006002930.1

9. Deoxyuridine transport in via proton symport
   Deoxyuridine [extracellular space] + H+ [extracellular space] → Deoxyuridine [cytosol] + H+ [cytosol]
   Genes: WP_006002930.1

10. Ethanolamine transport via diffusion  extracellular
   Ethanolamine [extracellular space] ⇌ Ethanolamine [cytosol]

11. D-glucose transport in via proton symport
   D-Glucose [extracellular space] + H+ [extracellular space] → D-Glucose [cytosol] + H+ [cytosol]
   Genes: WP_006005075.1

12. Glycine reversible transport via proton symport
   Glycine [extracellular space] + H+ [extracellular space] ⇌ Glycine [cytosol] + H+ [cytosol]
   Genes: WP_006003227.1 or WP_006003314.1

13. H2O transport via diffusion
   H2O [extracellular space] ⇌ H2O [cytosol]
   Genes: none (spontaneous)

14. H2St
   Hydrogen sulfide [extracellular space] ⇌ Hydrogen sulfide [cytosol]
   Genes: none (spontaneous)

15. Potassium reversible transport  via proton symport
   H+ [extracellular space] + Potassium [extracellular space] → H+ [cytosol] + Potassium [cytosol]
   Genes: WP_006006672.1

16. Melibiose transport in via symport
   H+ [extracellular space] + Melibiose [extracellular space] → H+ [cytosol] + Melibiose [cytosol]

17. Sodium proton antiporter  HNA is 11
   Sodium [cytosol] + H+ [extracellular space] → H+ [cytosol] + Sodium [extracellular space]
   Genes: WP_006003570.1 or WP_006004545.1 or WP_006004551.1 or WP_006004553.1 or WP_006004554.1 or WP_006004557.1 or WP_006006906.1 or WP_040520480.1

18. Ammonia reversible transport
   Ammonium [extracellular space] ⇌ Ammonium [cytosol]
   Genes: WP_006002150.1 (can also be spontaneous)

19. O2 transport  diffusion
   O2 [extracellular space] ⇌ O2 [cytosol]
   Genes: none (spontaneous)

20. Phosphate reversible transport via symport
   H+ [extracellular space] + Phosphate [extracellular space] ⇌ H+ [cytosol] + Phosphate [cytosol]
   Genes: WP_006006391.1

21. Pantothenate reversible transport via proton symport
   H+ [extracellular space] + (R)-Pantothenate [extracellular space] ⇌ H+ [cytosol] + (R)-Pantothenate [cytosol]
   Genes: WP_006002943.1

22. Pantothenate sodium symporter
   Sodium [extracellular space] + (R)-Pantothenate [extracellular space] ⇌ Sodium [cytosol] + (R)-Pantothenate [cytosol]
   Genes: WP_006007364.1

23. L proline reversible transport via proton symport
   H+ [extracellular space] + L-Proline [extracellular space] ⇌ H+ [cytosol] + L-Proline [cytosol]
   Genes: WP_006004960.1

24. Na+/Proline-L symporter
   Sodium [extracellular space] + L-Proline [extracellular space] → Sodium [cytosol] + L-Proline [cytosol]
   Genes: WP_006004960.1

25. Spermidine transport out via proton antiport
   Spermidine [cytosol] + H+ [extracellular space] → H+ [cytosol] + Spermidine [extracellular space]
   Genes: WP_006002215.1

26. Uridine transport in via proton symport
   H+ [extracellular space] + Uridine [extracellular space] → H+ [cytosol] + Uridine [cytosol]
   Genes: WP_006002930.1

Genes: WP_006003227.1, WP_006003314.1, WP_006006874.1, WP_006007016.1, WP_006002930.1, WP_006005075.1, WP_006006672.1, WP_006003570.1, WP_006004545.1, WP_006004551.1, WP_006004553.1, WP_006004554.1, WP_006004557.1, WP_006006906.1, WP_040520480.1, WP_006002150.1, WP_006006391.1, WP_006002943.1, WP_006007364.1, WP_006004960.1, WP_006002215.1